# RNA biosynthesis > transcriptional regulation > transcription factor (C2H2-ZF)

Organism: Gossypium hirsutum
Source: MapMan bin assignment (PLAZA 5.0)

Genes assigned to this bin (345):
Gohir.A13G110300, Gohir.D11G055400, Gohir.A01G111400, Gohir.D01G121600, Gohir.D09G193000, Gohir.D12G097800, Gohir.D08G188400, Gohir.D06G183766, Gohir.D13G112750, Gohir.D05G212200, Gohir.D11G001600, Gohir.A13G080800, Gohir.A09G124300, Gohir.A06G011000, Gohir.D07G035000, Gohir.A09G224350, Gohir.D11G025700, Gohir.A07G100600, Gohir.D03G016100, Gohir.A08G027801, Gohir.A02G081300, Gohir.D13G019650, Gohir.D04G113900, Gohir.D12G156300, Gohir.D09G154600,
Gohir.D12G002500, Gohir.A12G139500, Gohir.D01G201100, Gohir.A11G111400, Gohir.D05G308900, Gohir.A06G177200, Gohir.D13G219900, Gohir.D13G020900, Gohir.A01G024800, Gohir.A07G147200, Gohir.A01G134300, Gohir.D10G198201, Gohir.D08G069900, Gohir.D01G108400, Gohir.D01G124300, Gohir.D11G346600, Gohir.A04G074900, Gohir.D04G073800, Gohir.A01G143900, Gohir.A05G206800, Gohir.D01G135100, Gohir.A08G041100, Gohir.A09G201300, Gohir.D11G055300, Gohir.D09G103400,
Gohir.D05G170400, Gohir.D07G058100, Gohir.D13G080600, Gohir.A02G079200, Gohir.A07G117200, Gohir.A08G090800, Gohir.A07G201600, Gohir.D08G211650, Gohir.D08G051200, Gohir.D04G123500, Gohir.A03G069200, Gohir.A10G200800, Gohir.A07G041966, Gohir.D12G211250, Gohir.D06G019000, Gohir.A01G221650, Gohir.D07G216800, Gohir.D05G234900, Gohir.A05G371200, Gohir.A03G091000, Gohir.D12G074400, Gohir.D07G216900, Gohir.A08G193850, Gohir.D05G088100, Gohir.A11G324733,
Gohir.A13G180200, Gohir.D07G108900, Gohir.A11G116200, Gohir.A05G086800, Gohir.A10G090500, Gohir.A05G167333, Gohir.D11G344000, Gohir.D05G059800, Gohir.A09G159000, Gohir.A08G225000, Gohir.D12G125100, Gohir.D02G137800, Gohir.D12G020300, Gohir.A06G041800, Gohir.A07G104901, Gohir.D05G198700, Gohir.A05G209000, Gohir.D12G147000, Gohir.A11G327700, Gohir.A07G103200, Gohir.A03G009400, Gohir.D08G142350, Gohir.D10G060400, Gohir.D02G171100, Gohir.D11G111500,
Gohir.D07G113400, Gohir.D02G139000, Gohir.A01G175000, Gohir.A09G095000, Gohir.D01G098000, Gohir.A02G036900, Gohir.D05G306300, Gohir.D10G234508, Gohir.D02G066100, Gohir.D01G166100, Gohir.D11G192300, Gohir.D12G021500, Gohir.D08G038500, Gohir.D01G060000, Gohir.D08G177400, Gohir.D13G043500, Gohir.D05G136900, Gohir.D13G188300, Gohir.D06G020700, Gohir.D03G161500, Gohir.D11G116700, Gohir.D05G316150, Gohir.D08G157900, Gohir.A10G190501, Gohir.A11G325000,
Gohir.A05G120100, Gohir.A05G306300, Gohir.A12G153000, Gohir.A11G106550, Gohir.D10G223400, Gohir.D04G005700, Gohir.A10G214700, Gohir.A07G210900, Gohir.D12G219400, Gohir.D06G042800, Gohir.A11G026400, Gohir.D04G090600, Gohir.A08G060700, Gohir.A05G167400, Gohir.D12G047900, Gohir.D02G205000, Gohir.D01G136800, Gohir.D05G210200, Gohir.A08G023200, Gohir.A13G046200, Gohir.D07G131400, Gohir.A04G070400, Gohir.A09G064200, Gohir.A01G073400, Gohir.A05G335000,
Gohir.D09G094750, Gohir.A12G219200, Gohir.D08G041000, Gohir.A01G214200, Gohir.A08G170100, Gohir.A13G228800, Gohir.A06G020600, Gohir.A05G041500, Gohir.D11G082900, Gohir.D08G084000, Gohir.A12G049500, Gohir.A12G009800, Gohir.A07G147300, Gohir.D02G043400, Gohir.A02G164100, Gohir.A03G154300, Gohir.A08G156966, Gohir.A07G210800, Gohir.A09G159100, Gohir.A11G266200, Gohir.A08G053700, Gohir.D07G107100, Gohir.A08G074900, Gohir.A01G145200, Gohir.A10G214600,
Gohir.D05G087900, Gohir.A08G098700, Gohir.A03G147900, Gohir.A12G095200, Gohir.A13G020300, Gohir.A04G053200, Gohir.D02G177200, Gohir.A12G095300, Gohir.D13G027700, Gohir.D13G069900, Gohir.D05G043200, Gohir.A08G121050, Gohir.D12G009800, Gohir.D12G272500, Gohir.A12G271800, Gohir.A03G153500, Gohir.D08G110300, Gohir.D04G080400, Gohir.D03G037750, Gohir.A13G018650, Gohir.A10G112600, Gohir.A11G275200, Gohir.A06G173702, Gohir.A05G315400, Gohir.A07G109601,
Gohir.D09G226150, Gohir.D03G016000, Gohir.A09G088500, Gohir.D07G121500, Gohir.D07G207900, Gohir.A12G208650, Gohir.A11G213100, Gohir.D13G138900, Gohir.D02G176400, Gohir.D01G022900, Gohir.A05G086600, Gohir.D09G146400, Gohir.A11G078400, Gohir.A12G121400, Gohir.A03G209700, Gohir.D06G173200, Gohir.A11G128800, Gohir.D05G189700, Gohir.A12G153500, Gohir.A12G002800, Gohir.A12G021200, Gohir.A03G183400, Gohir.D06G035600, Gohir.D12G156400, Gohir.A02G106800,
Gohir.A07G207400, Gohir.D11G276500, Gohir.D10G234500, Gohir.A05G391600, Gohir.D11G130800, Gohir.D11G207400, Gohir.A10G222200, Gohir.D10G223300, Gohir.D08G245400, Gohir.A11G216000, Gohir.D12G165300, Gohir.D10G174700, Gohir.D02G119300, Gohir.D09G114000, Gohir.D11G210100, Gohir.A13G216200, Gohir.D05G090300, Gohir.A06G035000, Gohir.A05G308250, Gohir.A12G020100, Gohir.D13G158900, Gohir.A11G002000, Gohir.D12G221500, Gohir.A01G137500, Gohir.D10G208551,
Gohir.A02G164200, Gohir.A04G084600, Gohir.D12G097900, Gohir.A11G051900, Gohir.D07G153200, Gohir.A05G186800, Gohir.A11G125500, Gohir.A12G142100, Gohir.A05G232500, Gohir.A06G023600, Gohir.D09G154700, Gohir.A10G168500, Gohir.A09G106700, Gohir.D03G129500, Gohir.A09G173300, Gohir.D08G095000, Gohir.D06G019680, Gohir.D07G213400, Gohir.D11G166200, Gohir.A12G216900, Gohir.A09G144800, Gohir.A03G143001, Gohir.D10G154000, Gohir.A07G041933, Gohir.A13G029400,
Gohir.D07G175900, Gohir.D09G140600, Gohir.D09G121100, Gohir.D12G144000, Gohir.D02G166300, Gohir.D08G072500, Gohir.A03G038900, Gohir.D11G285600, Gohir.D13G045300, Gohir.A07G031200, Gohir.D06G189900, Gohir.D03G095700, Gohir.A13G154200, Gohir.D05G121100, Gohir.A06G022375, Gohir.A07G169500, Gohir.D07G104800, Gohir.A09G117100, Gohir.D09G088300, Gohir.A05G195500, Gohir.D07G153300, Gohir.A06G183200, Gohir.A09G088600, Gohir.D08G063200, Gohir.D07G046050,
Gohir.D05G074666, Gohir.A11G160100, Gohir.A08G137000, Gohir.A13G044400, Gohir.A03G116200, Gohir.A05G134900, Gohir.A11G052000, Gohir.D03G070300, Gohir.D11G121400, Gohir.A05G409700, Gohir.A08G064000, Gohir.A05G342200, Gohir.D07G046100, Gohir.A03G113400, Gohir.A10G222150, Gohir.D04G108900, Gohir.A12G075865, Gohir.A02G060700, Gohir.A05G057800, Gohir.D08G033700, Gohir.D09G169000, Gohir.D12G156800, Gohir.D02G231400, Gohir.A12G162000, Gohir.D04G044500,
Gohir.A05G089400, Gohir.A08G030100, Gohir.D12G257400, Gohir.A09G150700, Gohir.A10G058700, Gohir.D03G170900, Gohir.A13G134500, Gohir.A12G256000, Gohir.D06G086300, Gohir.D13G234400, Gohir.D04G025700, Gohir.D09G088200, Gohir.A06G086800, Gohir.A13G053400, Gohir.A12G152900, Gohir.A03G001425, Gohir.D11G134600, Gohir.D10G097400, Gohir.A07G053700, Gohir.D06G008400

Identifier: 15.5.15
Parent bin: RNA biosynthesis > transcriptional regulation
